A KEGG organism pathway
Organism: Streptomyces cynarae (Prokaryotes > Bacteria > Actinomycetota > Streptomyces)
Genes are placed on KEGG's reference pathway by orthology. The organism may not use every step.

Genes
- N8I84_21670: glycosyltransferase [K03208]
- N8I84_21660: putative colanic acid biosynthesis acetyltransferase [K03818; EC 2.3.1.-]
- N8I84_27125: undecaprenyl/decaprenyl-phosphate alpha-N-acetylglucosaminyl 1-phosphate transferase [K02851; EC 2.7.8.33, 2.7.8.35]

This pathway is Exopolysaccharide biosynthesis - Streptomyces cynarae.
KEGG pathway scyn00543
Class: Metabolism > Glycan biosynthesis and metabolism
